lipid-dependent phytate biosynthesis I (via Ins(1,4,5)P3)

Organism: Daucus carota subsp. Sativus
Source: CarrotCyc enzyme list, placed on PMN pathways by enzyme name (computationally predicted pathway/genome database)

Identifier: PWY-4541
Synonyms: lipid-dependent phytic acid biosynthesis I (via Ins(1,4,5)P3); lipid-dependent InsP6 biosynthesis I (via Ins(1,4,5)P3)
Pathway class: Cyclitol Degradation; Cyclitols Biosynthesis
Linked pathways: D-myo-inositol 1,3,4,5,6-pentakisphosphate -> lipid-dependent phytate biosynthesis II (via Ins(1,3,4)P3); D-myo-inositol (1,4,5)-trisphosphate -> phospholipases

Summary (from the reference record of this pathway):
General Information: Phytate (phytic acid) is the most abundant myo-inositol phosphate (hexakisphosphate) in plant cells. Phytate serves as a storage form of myo-inositol, phosphate and mineral nutrients for utilization during seed germination and seedling growth. It is deposited within single-membrane storage organelles referred to as protein bodies and is usually present as mixed complexes with minerals (K+, Mg2+, Ca2+, Fe2+, Zn2+) known as phytin [PMID 11590064, 8744268]. Up to 80% of the total seed phosphorus is stored in phytin [PMID 15700415]. Although phytate is found in large quantities in seeds, it is also present in other plant tissues and organs such as pollen, roots, tuber and turions (for review see [PMID 14568069]). The potential of phytate to form very stable complexes with mineral and proteins confers upon this molecule its notorious antinutritional properties. Humans and monogastric animals lack the hydrolytic phytases in their digestive tract. Therefore, the high concentrations of phytate in food grains and its ability to chelate mineral cations compromise mineral absorption. Undigested phytate in animal waste also contributes to eutrophication and environmental phosphorus pollution [PMID 11590064, 11906835]. Currently, little is known of the biosynthesis of phytate. There appears to be several routes of synthesis: a lipid-dependent route which uses Ins(1,4,5)P3 produced from phosphatidylinositol 4,5-biphosphate hydrolysis by phospholipase C (see phospholipases), and a lipid-independent route relying on the phosphorylation of myo-inositol or Ins(3)P. This Pathway in Plants: In this pathway, phytate is obtained from the successive phosphorylation of Ins(1,4,5)P3. This latter compound is released from PtdIns(4,5)P2 (phosphatidylinositol 4,5-biphosphate) by the action of a specific phospholipase C. The following phosphorylation steps are catalyzed by two enzymes: an Ins(1,4,5)P3 3-/5-/6-kinase, which in Arabidopsis thaliana is encoded by two genes, AtIPK2α andAtIPK2β; and an inositol polyphosphate 2-kinase, encoded by the Arabidopsis AtIPK1 gene. All of these proteins can catalyze the conversion of several inositol phosphates.

Steps:
1. D-myo-inositol (1,4,5)-trisphosphate + ATP => H+ + D-myo-inositol (1,4,5,6)-tetrakisphosphate + ADP (EC 2.7.1.151; 2.7.1.151-RXN)
   enzyme: myo-inositol-1,4,5-trisphosphate 6-kinase, encoded by DCAR_016326, DCAR_021389
2. D-myo-inositol (1,4,5,6)-tetrakisphosphate + ATP => H+ + D-myo-inositol 1,3,4,5,6-pentakisphosphate + ADP (EC 2.7.1.151; RXN-7162)
   enzyme: myo-inositol (1,4,5,6)-tetrakisphosphate 3-phosphatase, encoded by DCAR_016326, DCAR_021389
3. ATP + D-myo-inositol 1,3,4,5,6-pentakisphosphate => ADP + phytate + H+ (EC 2.7.1.158; RXN-7163)
   enzyme: inositol-1,3,4,5,6-pentakisphosphate 2-kinase, encoded by DCAR_008247, DCAR_010531, DCAR_004285, DCAR_017527, DCAR_009967
4. D-myo-inositol (1,4,5,6)-tetrakisphosphate + ATP => H+ + D-myo-inositol (1,2,4,5,6)-pentakisphosphate + ADP (EC 2.7.1; RXN-7182)
   no enzyme is linked to this step in the database
   follows step 1

Genes (7): DCAR_016326, DCAR_021389, DCAR_008247, DCAR_010531, DCAR_004285, DCAR_017527, DCAR_009967
